L-proline degradation into L-glutamate in Lasiodiplodia theobromae

Class: Amino-acid degradation. Proteins placed by automatic annotation (unreviewed entries).

Sub-pathway: L-glutamate from L-proline
Step 2 of 2: L-glutamate gamma-semialdehyde dehydrogenase (EC 1.2.1.88). Genes: prnC_1 (DBV05_g6011, A0A5N5DC10), prnC_2 (DBV05_g3894, A0A5N5DKU6)
  L-glutamate 5-semialdehyde + NAD(+) + H2O = L-glutamate + NADH + 2 H(+) [RHEA:30235]
